# Protein kinase C zeta type (Prkcz, UniProt P09217)

Organism: Rattus norvegicus
EC: 2.7.11.13

## Reactions catalysed
Ribosomal protein S6 kinase alpha-1 => Ribosomal protein S6 kinase alpha-1 + Phosphate

## Reactions it takes part in
Cell division control protein 42 homolog with GTP + Partitioning defective 6 homolog alpha + Protein kinase C zeta type => Cell division control protein 42 homolog with GTP + Partitioning defective 6 homolog alpha + Protein kinase C zeta type

## Function
Calcium- and diacylglycerol-independent serine/threonine-protein kinase that functions in phosphatidylinositol 3-kinase (PI3K) pathway and mitogen-activated protein (MAP) kinase cascade, and is involved in NF-kappa-B activation, mitogenic signaling, cell proliferation, cell polarity, inflammatory response and maintenance of long-term potentiation (LTP). Upon lipopolysaccharide (LPS) treatment in macrophages, or following mitogenic stimuli, functions downstream of PI3K to activate MAP2K1/MEK1-MAPK1/ERK2 signaling cascade independently of RAF1 activation. Required for insulin-dependent activation of AKT3, but may function as an adapter rather than a direct activator. Upon insulin treatment may act as a downstream effector of PI3K and contribute to the activation of translocation of the glucose transporter SLC2A4/GLUT4 and subsequent glucose transport in adipocytes. In EGF-induced cells, binds and activates MAP2K5/MEK5-MAPK7/ERK5 independently of its kinase activity and can activate JUN promoter through MEF2C. Through binding with SQSTM1/p62, functions in interleukin-1 signaling and activation of NF-kappa-B with the specific adapters RIPK1 and TRAF6. Participates in TNF-dependent transactivation of NF-kappa-B by phosphorylating and activating IKBKB kinase, which in turn leads to the degradation of NF-kappa-B inhibitors. In migrating astrocytes, forms a cytoplasmic complex with PARD6A and is recruited by CDC42 to function in the establishment of cell polarity along with the microtubule motor and dynein. In association with FEZ1, stimulates neuronal differentiation in PC12 cells. In the inflammatory response, is required for the T-helper 2 (Th2) differentiation process, including interleukin production, efficient activation of JAK1 and the subsequent phosphorylation and nuclear translocation of STAT6. May be involved in development of allergic airway inflammation (asthma), a process dependent on Th2 immune response. In the NF-kappa-B-mediated inflammatory response, can relieve SETD6-dependent repression of NF-kappa-B target genes by phosphorylating the RELA subunit at 'Ser-311'. Necessary and sufficient for LTP maintenance in hippocampal CA1 pyramidal cells. In vein endothelial cells treated with the oxidant peroxynitrite, phosphorylates STK11 leading to nuclear export of STK11, subsequent inhibition of PI3K/Akt signaling, and increased apoptosis. Phosphorylates VAMP2 in vitro (By similarity).